Organism: Corynebacterium phocae. Proteins placed by automatic annotation (unreviewed entries).

Member: ribonucleoside-diphosphate reductase (EC 1.17.4.1). Genes: CPHO_02765 (A0A1L7D1J0), CPHO_02760 (A0A1L7D1L8), CPHO_06725 (A0A1L7D3I9), CPHO_06730 (A0A1L7D6E6)
  a 2'-deoxyribonucleoside 5'-diphosphate + [thioredoxin]-disulfide + H2O = a ribonucleoside 5'-diphosphate + [thioredoxin]-dithiol [RHEA:23252]

Pathway: DNA replication (genetic information processing) in Corynebacterium phocae.
